Organism: Allium sativum
Source: MapMan bin assignment (PLAZA 5.0)

Component Tic20-I/IV (5):
Asa3G00058, Asa5G01523, Asa4G05685, Asa4G01040, Asa2G00302

Component Tic100 (1):
Asa1G04659

Component Tic56 (2):
Asa1G03177, Asa1G03178

MapMan bin: Protein translocation > chloroplast > inner envelope TIC translocation system > TIC-20 complex
Identifier: 23.1.3.1
Parent bin: Protein translocation > chloroplast > inner envelope TIC translocation system
Child terms with annotated genes: Protein translocation > chloroplast > inner envelope TIC translocation system > TIC-20 complex > component Tic20-I/IV (5); Protein translocation > chloroplast > inner envelope TIC translocation system > TIC-20 complex > component Tic100 (1); Protein translocation > chloroplast > inner envelope TIC translocation system > TIC-20 complex > component Tic56 (2)
